Pathway: O-Antigen repeat unit biosynthesis - Actinobacillus suis ATCC 33415
KEGG pathway ass00542
Organism: Actinobacillus suis ATCC 33415 (Prokaryotes > Bacteria > other Gammaproteobacteria > Actinobacillus)
Genes are placed on KEGG's reference pathway by orthology. The organism may not use every step.
Class: Metabolism > Glycan biosynthesis and metabolism

Genes
* ASU1_09905: undecaprenyl-phosphate alpha-N-acetylglucosaminyl 1-phosphate transferase [K02851; EC 2.7.8.33, 2.7.8.35]
